D-Glutamine and D-glutamate metabolism in Pectobacterium wasabiae (strain WPP163)
Subsystem of Path2Models BMID000000141064, a genome-scale metabolic model of Pectobacterium wasabiae (strain WPP163). It holds 6 reactions and 8 genes.
The model assigns no subsystems; reactions are grouped by the KEGG pathway of their KEGG reaction, so a group may be only a fragment of its pathway. Arrows are two-way because the pipeline did not curate directions.

- H(+) + ADP + phosphate + UDP-N-acetylmuramoyl-L-alanyl-D-glutamate(4-) <=> UDP-N-acetylmuramoyl-L-alaninate(3-) + ATP + D-glutamate in the intracellular. UDP-N-acetylmuramoyl-L-alanine:D-glutamate ligase(ADP-forming) (EC 6.3.2.9), encoded by Pecwa_3782. KEGG R02783.
- L-glutamate <=> D-glutamate in the intracellular. glutamate racemase (EC 5.1.1.3), encoded by Pecwa_0199. KEGG R00260.
- H(+) + UDP-N-acetylmuramoyl-L-alaninate(3-) + ADP + phosphate <=> ATP + L-alanine zwitterion + UDP-N-acetyl-alpha-D-muramate in the intracellular. UDP-N-acetylmuramate:L-alanine ligase (ADP-forming) (EC 6.3.2.8), encoded by Pecwa_3779. KEGG R03193.
- H2O + L-glutamine zwitterion <=> NH4(+) + L-glutamate in the intracellular. L-Glutamine amidohydrolase (EC 1.4.1.13, 1.4.7.1, 3.5.1.2, 3.5.1.38, 4.3.3.6, 6.3.5.4, 6.3.5.5), encoded by Pecwa_4503. KEGG R00256.
- H2O + NADP(+) + L-glutamate <=> H(+) + NH4(+) + 2-oxoglutarate + NADPH in the intracellular. L-Glutamate:NADP+ oxidoreductase (deaminating) (EC 1.4.1.13, 1.4.1.2, 1.4.1.3, 1.4.1.4), encoded by Pecwa_4483 or Pecwa_0304 or Pecwa_0305 or Pecwa_2055. KEGG R00248.
- H2O + NAD(+) + L-glutamate <=> H(+) + NADH(2-) + NH4(+) + 2-oxoglutarate in the intracellular. L-glutamate:NAD+ oxidoreductase (deaminating) (EC 1.4.1.2, 1.4.1.3, 1.4.1.4), encoded by Pecwa_4483 or Pecwa_0304 or Pecwa_0305 or Pecwa_2055. KEGG R00243.